A KEGG organism pathway
Organism: Astyanax mexicanus (Mexican tetra) (Eukaryotes > Animals > Fishes > Characiformes)
Genes are placed on KEGG's reference pathway by orthology. The organism may not use every step.

## Reaction sequence 1
Step 1: L-Glutamate => gamma-L-Glutamyl-L-cysteine. ATP + L-Glutamate + L-Cysteine <=> ADP + Orthophosphate + gamma-L-Glutamyl-L-cysteine (R00894, EC 6.3.2.2). Catalysed by glutamate---cysteine ligase catalytic subunit: gclc (103047245); glutamate---cysteine ligase regulatory subunit: gclm (103026947).
Step 2: gamma-L-Glutamyl-L-cysteine => Glutathione. ATP + gamma-L-Glutamyl-L-cysteine + Glycine <=> ADP + Orthophosphate + Glutathione (R00497, EC 6.3.2.3). Catalysed by glutathione synthase: gss (103038781).

## Further reactions
  gamma-L-Glutamyl-L-cysteine => L-Cysteine + 5-Oxoproline. gamma-L-Glutamyl-L-cysteine <=> 5-Oxoproline + L-Cysteine (R02743, EC 4.3.2.9). Catalysed by gamma-glutamylcyclotransferase: ggctb (103033278), ggcta (103036016), 125797559.
  5-Oxoproline => L-Glutamate. ATP + 5-Oxoproline + 2 H2O <=> ADP + Orthophosphate + L-Glutamate (R00251, EC 3.5.2.9). Catalysed by 5-oxoprolinase (ATP-hydrolysing): oplah (103042964).
  NADPH + Glutathione disulfide => NADP+ + Glutathione. 2 Glutathione + NADP+ <=> Glutathione disulfide + NADPH + H+ (R00115, EC 1.8.1.7). Catalysed by glutathione reductase (NADPH): gsr (103035485).
  Glutathione => Glutathione disulfide. Hydrogen peroxide + 2 Glutathione <=> Glutathione disulfide + 2 H2O (R00274, EC 1.11.1.9). Catalysed by glutathione peroxidase: gpx3 (111193044), gpx2 (111193167), gpx9 (103044349), gpx7 (103032783), gpx1b (103035764), gpx1a (103031640), gpx8 (103033499).
  Glutathione => Cys-Gly + L-Glutamate. Glutathione + H2O <=> Cys-Gly + L-Glutamate (R00494, EC 3.4.19.13). Catalysed by gamma-glutamyltranspeptidase / glutathione hydrolase: 103022494, si:ch73-337l15.2 (103026045), 103032290; gamma-glutamyltranspeptidase / glutathione hydrolase / leukotriene-C4 hydrolase: ggt5b (103046599), ggt5a (103031291), ggt1a (103031919), ggt1b (103029848).
  Cys-Gly => Glycine + L-Cysteine. Cys-Gly + H2O <=> L-Cysteine + Glycine (R00899, EC 3.4.11.1, 3.4.11.2). Catalysed by leucyl aminopeptidase: zgc:152830 (103036797); aminopeptidase N: 103045941, 103040424, anpepa (103040113), anpeplb (103035985), anpepb.1 (103037903), 125782284; cytosol aminopeptidase: lap3 (103025918).
  Glutathione + L-Amino acid => (5-L-Glutamyl)-L-amino acid + Cys-Gly. Glutathione + L-Amino acid <=> Cys-Gly + (5-L-Glutamyl)-L-amino acid (R01262, EC 2.3.2.2). Catalysed by gamma-glutamyltranspeptidase / glutathione hydrolase: 103022494, si:ch73-337l15.2, 103032290; gamma-glutamyltranspeptidase / glutathione hydrolase / leukotriene-C4 hydrolase: ggt5b, ggt5a, ggt1a, ggt1b.
  (5-L-Glutamyl)-L-amino acid <=> 5-Oxoproline + L-Amino acid (R03749, EC 4.3.2.9). Catalysed by gamma-glutamylcyclotransferase: ggctb, ggcta, 125797559.
  Glutathione => Glutathione disulfide. Insulin + 2 Glutathione <=> Reduced insulin + Glutathione disulfide (R02824, EC 1.8.4.2). Catalysed by protein-disulfide reductase (glutathione): txndc12 (103026714).
  Glutathione => Glutathione disulfide. Lipid hydroperoxide + 2 Glutathione <=> Lipid + Glutathione disulfide + 2 H2O (R03167, EC 1.11.1.12). Catalysed by phospholipid-hydroperoxide glutathione peroxidase: gpx4b (103026361), gpx4a (103047294).
  RX + Glutathione => R-S-Glutathione. RX + Glutathione <=> Halide + R-S-Glutathione (R03522, EC 2.5.1.18). Catalysed by glutathione S-transferase: gstr (111188250), gstt2 (111192043), 103032768, gsta.1 (103033890), gstt1a (103038409), mgst3b (103043280), mgst1.1 (103033581), 103025109, mgst2 (103021311), 103036743, 103025412, 103023854, 103042111, 103042430; glutathione S-transferase kappa 1: gstk1 (103043665); glutathione S-transferase P: 103038276; glutathione transferase: lancl1 (103021348), 125785895.
  R-S-Glutathione => R-S-Cysteinylglycine + L-Glutamate. R-S-Glutathione + H2O <=> R-S-Cysteinylglycine + L-Glutamate (R03916, EC 2.3.2.2). Catalysed by gamma-glutamyltranspeptidase / glutathione hydrolase: 103022494, si:ch73-337l15.2, 103032290; gamma-glutamyltranspeptidase / glutathione hydrolase / leukotriene-C4 hydrolase: ggt5b, ggt5a, ggt1a, ggt1b.
  R-S-Cysteinylglycine => S-Substituted L-cysteine + Glycine. R-S-Cysteinylglycine + H2O <=> S-Substituted L-cysteine + Glycine (R04951, EC 3.4.11.1, 3.4.11.2). Catalysed by leucyl aminopeptidase: zgc:152830; aminopeptidase N: 103045941, 103040424, anpepa, anpeplb, anpepb.1, 125782284; cytosol aminopeptidase: lap3.
  S-Substituted L-cysteine + Acetyl-CoA => S-Substituted N-acetyl-L-cysteine. Acetyl-CoA + S-Substituted L-cysteine <=> CoA + S-Substituted N-acetyl-L-cysteine (R04950, EC 2.3.1.80). Catalysed by N-acetyltransferase 8: 111193668, 103041541, 103027576, 103037014, 103037654, nat8l2 (103035650), 125780474.
  Glutathione => Glutathione disulfide. Protein dithiol + Glutathione disulfide <=> Protein disulfide + 2 Glutathione (R03915, EC 1.8.4.2). Catalysed by protein-disulfide reductase (glutathione): txndc12.
  Glutathione <=> Cys-Gly + 5-Oxoproline (R11861, EC 4.3.2.7). Catalysed by glutathione-specific gamma-glutamylcyclotransferase: chac1 (103029103), chac2 (103027661).
  Glutathione => Glutathione disulfide. 2 Glutathione + ROOH <=> Glutathione disulfide + H2O + ROH (R12578, EC 1.11.1.27). Catalysed by peroxiredoxin 6: 111188290, prdx6 (103026271).
  Spermidine => Spermine. S-Adenosylmethioninamine + Spermidine <=> 5'-Methylthioadenosine + Spermine (R02869, EC 2.5.1.22). Catalysed by spermine synthase: sms (103023143).
  Tryparedoxin => Tryparedoxin disulfide. 2'-Deoxyribonucleoside diphosphate + Tryparedoxin disulfide + H2O <=> Ribonucleoside diphosphate + Tryparedoxin (R08363, EC 1.17.4.1). Catalysed by ribonucleoside-diphosphate reductase subunit M1: rrm1 (103038586); ribonucleoside-diphosphate reductase subunit M2: rrm2b (103028967), 103024314.
  Trypanothione => Trypanothione disulfide. 2'-Deoxyribonucleoside diphosphate + Trypanothione disulfide + H2O <=> Ribonucleoside diphosphate + Trypanothione (R08364, EC 1.17.4.1). Catalysed by ribonucleoside-diphosphate reductase subunit M1: rrm1; ribonucleoside-diphosphate reductase subunit M2: rrm2b, 103024314.
  NADP+ => NADPH. Isocitrate + NADP+ <=> 2-Oxoglutarate + CO2 + NADPH + H+ (R00267, EC 1.1.1.42). Catalysed by isocitrate dehydrogenase: idh1 (103035389), idh2 (103037962).
  NADP+ => NADPH. 6-Phospho-D-gluconate + NADP+ <=> D-Ribulose 5-phosphate + CO2 + NADPH + H+ (R01528, EC 1.1.1.44). Catalysed by 6-phosphogluconate dehydrogenase: pgd (103026797).
  NADP+ => NADPH. beta-D-Glucose 6-phosphate + NADP+ <=> D-Glucono-1,5-lactone 6-phosphate + NADPH + H+ (R02736, EC 1.1.1.363, 1.1.1.49). Catalysed by glucose-6-phosphate 1-dehydrogenase: g6pd (103035433), 103036206.
  L-Ornithine => Putrescine. L-Ornithine <=> Putrescine + CO2 (R00670, EC 4.1.1.17). Catalysed by ornithine decarboxylase: odc1 (103026254).
  Putrescine => Spermidine. S-Adenosylmethioninamine + Putrescine <=> 5'-Methylthioadenosine + Spermidine (R01920, EC 2.5.1.16). Catalysed by spermidine synthase: srm (103022244).
  Cadaverine => Aminopropylcadaverine. S-Adenosylmethioninamine + Cadaverine <=> 5'-Methylthioadenosine + Aminopropylcadaverine (R08359, EC 2.5.1.16). Catalysed by spermidine synthase: srm.

## Compounds on the reference map, across all species
NADPH; NADP+; Acetyl-CoA; L-Glutamate; Glycine; Glutathione; Ascorbate; L-Ornithine; L-Cysteine; Glutathione disulfide; Putrescine; L-Amino acid; Spermidine; gamma-L-Glutamyl-L-cysteine; Spermine; RX; Cys-Gly; Cadaverine; 5-Oxoproline; Trypanothione; R-S-Glutathione; Trypanothione disulfide; Bis-gamma-glutamylcystine; (5-L-Glutamyl)-L-amino acid; Dehydroascorbate; S-Substituted L-cysteine; S-Substituted N-acetyl-L-cysteine; R-S-Cysteinylglycine; Glutathionylspermidine; Glutathionylspermine; Bis(glutathionyl)spermine; Bis(glutathionyl)spermine disulfide; Aminopropylcadaverine; Glutathionylaminopropylcadaverine; Homotrypanothione; Homotrypanothione disulfide; Tryparedoxin; Tryparedoxin disulfide

Name of this pathway: Glutathione metabolism - Astyanax mexicanus (Mexican tetra)
KEGG pathway amex00480
Class: Metabolism > Metabolism of other amino acids

## Modules complete in this genome
  Glutathione biosynthesis, glutamate => glutathione (M00118)

## Related pathways
  Arginine biosynthesis; Alanine, aspartate and glutamate metabolism; Cysteine and methionine metabolism; Taurine and hypotaurine metabolism
